A KEGG organism pathway
Organism: Rhodoferax antarcticus (Prokaryotes > Bacteria > Betaproteobacteria > Rhodoferax)
Projected from a reference pathway through KEGG orthologs, so not all of it need apply to this organism.
Only part of this genome's gene assignments is listed here.

Reactions:
- Cobalt-sirohydrochlorin => Cobalt-factor III. Cobalt-sirohydrochlorin + S-Adenosyl-L-methionine <=> Cobalt-factor III + S-Adenosyl-L-homocysteine (R05808, EC 2.1.1.151). Catalysed by precorrin-2/cobalt-factor-2 C20-methyltransferase: RA876_02070.
- Cobalt-precorrin 8 <=> Cobyrinate (R05814, EC 5.4.99.60). Catalysed by precorrin-8X/cobalt-precorrin-8 methylmutase: cobH (RA876_02075).
- Precorrin 2 => Precorrin 3A. S-Adenosyl-L-methionine + Precorrin 2 <=> S-Adenosyl-L-homocysteine + Precorrin 3A + H+ (R03948, EC 2.1.1.130). Catalysed by precorrin-2/cobalt-factor-2 C20-methyltransferase: RA876_02070.
- Precorrin 8X <=> Hydrogenobyrinate (R05177, EC 5.4.99.61). Catalysed by precorrin-8X/cobalt-precorrin-8 methylmutase: cobH.
- Hydrogenobyrinate a,c diamide => Cob(II)yrinate a,c diamide. Hydrogenobyrinate a,c diamide + Cobalt ion + ATP + H2O <=> Cob(II)yrinate a,c diamide + Orthophosphate + ADP + H+ (R05227, EC 6.6.1.2). Catalysed by cobaltochelatase CobN: RA876_09550.
- L-Glutamate => L-Glutamyl-tRNA(Glu). tRNA(Glu) + L-Glutamate + ATP <=> L-Glutamyl-tRNA(Glu) + Diphosphate + AMP (R05578, EC 6.1.1.17). Catalysed by glutamyl-tRNA synthetase: RA876_12475.
- (S)-4-Amino-5-oxopentanoate => 5-Aminolevulinate. 5-Aminolevulinate <=> (S)-4-Amino-5-oxopentanoate (R02272, EC 5.4.3.8). Catalysed by glutamate-1-semialdehyde 2,1-aminomutase: RA876_14835.
- Hydroxymethylbilane => Uroporphyrinogen III. Hydroxymethylbilane <=> Uroporphyrinogen III + H2O (R03165, EC 4.2.1.75). Catalysed by uroporphyrinogen-III synthase: RA876_04610.
- Adenosyl cobyrinate a,c diamide => Adenosyl cobyrinate hexaamide. Adenosyl cobyrinate a,c diamide + 4 L-Glutamine + 4 ATP + 4 H2O <=> Adenosyl cobyrinate hexaamide + 4 L-Glutamate + 4 Orthophosphate + 4 ADP (R05225, EC 6.3.5.10). Catalysed by adenosylcobyric acid synthase: RA876_06645.
- Adenosine-GDP-cobinamide + alpha-Ribazole => Cobamide coenzyme. Cobamide coenzyme + GMP <=> Adenosine-GDP-cobinamide + alpha-Ribazole (R05223, EC 2.7.8.26). Catalysed by adenosylcobinamide-GDP ribazoletransferase: RA876_06710.
- Chlorophyllide => Chlorophyll a. Chlorophyllide + Phytyl diphosphate <=> Chlorophyll a + Diphosphate (R06284, EC 2.5.1.62). Catalysed by chlorophyll/bacteriochlorophyll a synthase: RA876_06150.
- Bacteriochlorophyllide b => Geranylgeranyl bacteriochlorophyllide b. Bacteriochlorophyllide b + Geranylgeranyl diphosphate <=> Geranylgeranyl bacteriochlorophyllide b + Diphosphate (R11517, EC 2.5.1.133). Catalysed by chlorophyll/bacteriochlorophyll a synthase: RA876_06150.
- Bacteriochlorophyllide a => Geranylgeranyl bacteriochlorophyllide a. Geranylgeranyl diphosphate + Bacteriochlorophyllide a <=> Geranylgeranyl bacteriochlorophyllide a + Diphosphate (R11514, EC 2.5.1.133). Catalysed by chlorophyll/bacteriochlorophyll a synthase: RA876_06150.
- Chlorophyllide b => Chlorophyll b. Chlorophyllide b + Phytyl diphosphate <=> Chlorophyll b + Diphosphate (R09067, EC 2.5.1.62). Catalysed by chlorophyll/bacteriochlorophyll a synthase: RA876_06150.
- Fe2+ => Fe3+. Oxygen + 4 Fe2+ + 4 H+ <=> 4 Fe3+ + 2 H2O (R00078, EC 1.16.3.1). Catalysed by bacterioferritin: RA876_09625, RA876_09725, RA876_10475.

Name of this pathway: Porphyrin metabolism - Rhodoferax antarcticus
KEGG pathway rac00860
Class: Metabolism > Metabolism of cofactors and vitamins

Porphyrins are a group of chemical compounds with the backbone ring structure consisting of four linked pyrrole units. Metal complexes of porphyrins, as well as those of corrinoids with the one-carbon shorter ring structure, play important biological roles. They include iron-containing heme, magnesium-containing chlorophyll, nickel-containing coenzyme F430 and cobalt-containing cobamide (such as vitamin B12 coenzyme) as shown in this map.

Modules complete in this genome:
- Heme biosynthesis, plants and bacteria, glutamate => heme (M00121)
